Organism: Lysobacter daejeonensis GH1-9. Proteins placed by automatic annotation (unreviewed entries).

Sub-pathway: 5-aminolevulinate from L-glutamyl-tRNA(Glu)
Step 1 of 2: glutamyl-tRNA reductase (EC 1.2.1.70). Genes: hemA (N800_03965, A0A0A0ESJ7)
  (S)-4-amino-5-oxopentanoate + tRNA(Glu) + NADP(+) = L-glutamyl-tRNA(Glu) + NADPH + H(+) [RHEA:12344]
Step 2 of 2: glutamate-1-semialdehyde 2,1-aminomutase (EC 5.4.3.8). Genes: hemL (N800_02700, A0A0A0EW63)
  (S)-4-amino-5-oxopentanoate = 5-aminolevulinate [RHEA:14265]

Sub-pathway: coproporphyrinogen-III from 5-aminolevulinate
Step 1 of 4: porphobilinogen synthase (EC 4.2.1.24). Genes: N800_04945 (A0A0A0EYM9)
  2 5-aminolevulinate = porphobilinogen + 2 H2O + H(+) [RHEA:24064]
Step 2 of 4: hydroxymethylbilane synthase (EC 2.5.1.61). Genes: hemC (N800_11420, A0A0A0EQW6)
  4 porphobilinogen + H2O = hydroxymethylbilane + 4 NH4(+) [RHEA:13185]
Step 4 of 4: uroporphyrinogen decarboxylase (EC 4.1.1.37). Genes: hemE (N800_01195, A0A0A0EWV5)
  uroporphyrinogen III + 4 H(+) = coproporphyrinogen III + 4 CO2 [RHEA:19865]

Sub-pathway: protoporphyrinogen-IX from coproporphyrinogen-III (AdoMet route)
Step 1 of 1: coproporphyrinogen dehydrogenase (EC 1.3.98.3). Genes: N800_12745 (A0A0A0EYH1)
  coproporphyrinogen III + 2 S-adenosyl-L-methionine = protoporphyrinogen IX + 2 5'-deoxyadenosine + 2 L-methionine + 2 CO2 [RHEA:15425]

Sub-pathway: protoporphyrinogen-IX from coproporphyrinogen-III (O2 route)
Step 1 of 1: coproporphyrinogen oxidase (EC 1.3.3.3). Genes: hemF (N800_04785, A0A0A0EYJ5)
  coproporphyrinogen III + O2 + 2 H(+) = protoporphyrinogen IX + 2 CO2 + 2 H2O [RHEA:18257]

Sub-pathway: protoporphyrin-IX from protoporphyrinogen-IX
Step 1 of 1. Genes: N800_06210 (A0A0A0ET53)
  protoporphyrinogen IX + 3 A = protoporphyrin IX + 3 AH2 [RHEA:62000]

Pathway: protoporphyrin-IX biosynthesis (porphyrin-containing compound metabolism) in Lysobacter daejeonensis GH1-9.
